# Pantothenate and CoA biosynthesis - Yersinia alsatica
KEGG pathway yas00770
Organism: Yersinia alsatica (Prokaryotes > Bacteria > Enterobacteria > Yersinia)
Genes are placed on KEGG's reference pathway by orthology. The organism may not use every step.
Class: Metabolism > Metabolism of cofactors and vitamins

Pantothenate biosynthesis, valine/L-aspartate => pantothenate (module M00119, complete in this genome):
1. L-Valine <=> 3-Methyl-2-oxobutanoic acid. L-Valine + 2-Oxoglutarate <=> 3-Methyl-2-oxobutanoic acid + L-Glutamate (R01214, EC 2.6.1.42). Catalysed by branched-chain amino acid aminotransferase: N0H69_21165.
2. 3-Methyl-2-oxobutanoic acid => 2-Dehydropantoate. 5,10-Methylenetetrahydrofolate + 3-Methyl-2-oxobutanoic acid + H2O <=> Tetrahydrofolate + 2-Dehydropantoate (R01226, EC 2.1.2.11). Catalysed by 3-methyl-2-oxobutanoate hydroxymethyltransferase: panB (N0H69_03850).
3. 2-Dehydropantoate <=> (R)-Pantoate. (R)-Pantoate + NADP+ <=> 2-Dehydropantoate + NADPH + H+ (R02472, EC 1.1.1.169). Catalysed by 2-dehydropantoate 2-reductase: panE (N0H69_19790).
4. New starting compound: L-Aspartate => beta-Alanine. L-Aspartate <=> beta-Alanine + CO2 (R00489, EC 4.1.1.11). Catalysed by aspartate 1-decarboxylase: panD (N0H69_03840).
5. (R)-Pantoate + beta-Alanine => Pantothenate. ATP + (R)-Pantoate + beta-Alanine <=> AMP + Diphosphate + Pantothenate (R02473, EC 6.3.2.1). Catalysed by pantoate--beta-alanine ligase: panC (N0H69_03845).

Coenzyme A biosynthesis, pantothenate => CoA (module M00120, complete in this genome):
1. Pantothenate => D-4'-Phosphopantothenate. ATP + Pantothenate <=> ADP + D-4'-Phosphopantothenate (R03018, EC 2.7.1.33). Catalysed by type I pantothenate kinase: coaA (N0H69_20515).
2. D-4'-Phosphopantothenate => (R)-4'-Phosphopantothenoyl-L-cysteine. CTP + D-4'-Phosphopantothenate + L-Cysteine <=> CMP + Diphosphate + (R)-4'-Phosphopantothenoyl-L-cysteine (R04231, EC 6.3.2.5). Catalysed by phosphopantothenoylcysteine decarboxylase / phosphopantothenate---cysteine ligase: coaBC (N0H69_21615).
3. (R)-4'-Phosphopantothenoyl-L-cysteine => Pantetheine 4'-phosphate. (R)-4'-Phosphopantothenoyl-L-cysteine <=> Pantetheine 4'-phosphate + CO2 (R03269, EC 4.1.1.36). Catalysed by phosphopantothenoylcysteine decarboxylase / phosphopantothenate---cysteine ligase: coaBC.
4. Pantetheine 4'-phosphate <=> Dephospho-CoA. ATP + Pantetheine 4'-phosphate <=> Diphosphate + Dephospho-CoA (R03035, EC 2.7.7.3). Catalysed by pantetheine-phosphate adenylyltransferase: coaD (N0H69_21590).
5. Dephospho-CoA => CoA. ATP + Dephospho-CoA <=> ADP + CoA (R00130, EC 2.7.1.24). Catalysed by dephospho-CoA kinase: coaE (N0H69_03685).

Further reactions:
3-Aminopropanal => beta-Alanine. 3-Aminopropanal + NAD+ + H2O <=> beta-Alanine + NADH + H+ (R00904, EC 1.2.1.3). Catalysed by aldehyde dehydrogenase (NAD+): N0H69_12780.
Pantetheine 4'-phosphate <=> Dephospho-CoA. Dephospho-CoA + H2O <=> Pantetheine 4'-phosphate + AMP (R03036, EC 3.6.1.9). Catalysed by nucleoside triphosphate diphosphatase: mazG (N0H69_03975).
CoA + Apo-[acyl-carrier protein] => Acyl-carrier protein + Adenosine 3',5'-bisphosphate. CoA + Apo-[acyl-carrier protein] <=> Adenosine 3',5'-bisphosphate + Acyl-carrier protein (R01625, EC 2.7.8.7). Catalysed by holo-[acyl-carrier protein] synthase: acpS (N0H69_08580); enterobactin synthetase component D / holo-[acyl-carrier protein] synthase: N0H69_16685.
Acyl-carrier protein => Pantetheine 4'-phosphate + Apo-[acyl-carrier protein]. Acyl-carrier protein + H2O <=> Pantetheine 4'-phosphate + Apo-[acyl-carrier protein] (R01623, EC 3.1.4.14). Catalysed by acyl carrier protein phosphodiesterase: N0H69_19900.
Pyruvate => (S)-2-Acetolactate. (S)-2-Acetolactate + CO2 <=> 2 Pyruvate (R00226, EC 2.2.1.6). Catalysed by acetolactate synthase I/II/III large subunit: alsS (N0H69_00780), ilvI (N0H69_03555), ilvB (N0H69_14005), ilvG (N0H69_21175); acetolactate synthase I/III small subunit: ilvN (N0H69_03560), ilvN (N0H69_14000); acetolactate synthase II small subunit: ilvM (N0H69_21170).
(S)-2-Acetolactate => (R)-2,3-Dihydroxy-3-methylbutanoate. (R)-2,3-Dihydroxy-3-methylbutanoate + NADP+ <=> (S)-2-Acetolactate + NADPH + H+ (R04439, EC 1.1.1.86). Catalysed by ketol-acid reductoisomerase: ilvC (N0H69_21140).
(R)-2,3-Dihydroxy-3-methylbutanoate => 3-Methyl-2-oxobutanoic acid. (R)-2,3-Dihydroxy-3-methylbutanoate <=> 3-Methyl-2-oxobutanoic acid + H2O (R04441, EC 4.2.1.9). Catalysed by dihydroxy-acid dehydratase: ilvD (N0H69_21160).
3-Ureidopropionate => beta-Alanine. 3-Ureidopropionate + H2O <=> beta-Alanine + CO2 + Ammonia (R00905, EC 3.5.1.6). Catalysed by beta-ureidopropionase / N-carbamoyl-L-amino-acid hydrolase: N0H69_04325.
Pantetheine => Pantetheine 4'-phosphate. ATP + Pantetheine <=> ADP + Pantetheine 4'-phosphate (R02971, EC 2.7.1.33). Catalysed by type I pantothenate kinase: coaA.
N-((R)-Pantothenoyl)-L-cysteine => (R)-4'-Phosphopantothenoyl-L-cysteine. ATP + N-((R)-Pantothenoyl)-L-cysteine <=> ADP + (R)-4'-Phosphopantothenoyl-L-cysteine (R04391, EC 2.7.1.33). Catalysed by type I pantothenate kinase: coaA.

Modules complete in this genome:
Valine/isoleucine biosynthesis, pyruvate => valine / 2-oxobutanoate => isoleucine (M00019)
Pantothenate biosynthesis, valine/L-aspartate => pantothenate (M00119)
Coenzyme A biosynthesis, pantothenate => CoA (M00120)
